L-phenylalanine biosynthesis in Marinobacterium iners DSM 11526

Class: Amino-acid biosynthesis. Proteins placed by automatic annotation (unreviewed entries).

Sub-pathway: phenylpyruvate from prephenate
Step 1 of 1: prephenate dehydratase (EC 4.2.1.51). Genes: SAMN02745729_11037 (A0A1H4F490)
  prephenate + H(+) = 3-phenylpyruvate + CO2 + H2O [RHEA:21648]
Step 1 of 1: prephenate dehydratase (EC 4.2.1.51); chorismate mutase (EC 5.4.99.5). Genes: SAMN02745729_105181 (A0A1H4CWH2)
  prephenate + H(+) = 3-phenylpyruvate + CO2 + H2O [RHEA:21648]
  chorismate = prephenate [RHEA:13897]
